Organism: Decorospora gaudefroyi. Proteins placed by automatic annotation (unreviewed entries).

Sub-pathway: L-leucine from 3-methyl-2-oxobutanoate
Step 2 of 4: 3-isopropylmalate dehydratase (EC 4.2.1.33). Genes: BDW02DRAFT_353365 (A0A6A5KD72)
  (2R,3S)-3-isopropylmalate = (2S)-2-isopropylmalate [RHEA:32287]
Step 3 of 4: 3-isopropylmalate dehydrogenase (EC 1.1.1.85). Genes: BDW02DRAFT_602498 (A0A6A5JZ23)
  (2R,3S)-3-isopropylmalate + NAD(+) = 4-methyl-2-oxopentanoate + CO2 + NADH [RHEA:32271]

Pathway: L-leucine biosynthesis (amino-acid biosynthesis) in Decorospora gaudefroyi.
